(R)-mevalonate biosynthesis in Mizuhopecten yessoensis

Class: Metabolic intermediate biosynthesis. Proteins placed by automatic annotation (unreviewed entries).

Sub-pathway: (R)-mevalonate from acetyl-CoA
Step 2 of 3: hydroxymethylglutaryl-CoA synthase (EC 2.3.3.10). Genes: KP79_PYT08745 (A0A210QJE5)
  acetoacetyl-CoA + acetyl-CoA + H2O = (3S)-3-hydroxy-3-methylglutaryl-CoA + CoA + H(+) [RHEA:10188]
Step 3 of 3: hydroxymethylglutaryl-CoA reductase (NADPH) (EC 1.1.1.34). Genes: KP79_PYT15621 (A0A210QFQ2)
  (R)-mevalonate + 2 NADP(+) + CoA = (3S)-3-hydroxy-3-methylglutaryl-CoA + 2 NADPH + 2 H(+) [RHEA:15989]
